Pathway: Nucleotide excision repair - Geobacter anodireducens
KEGG pathway gao03420
Organism: Geobacter anodireducens (Prokaryotes > Bacteria > Thermodesulfobacteriota > Geobacter)
Derived from the reference map by orthology, which does not show that the pathway is active here.
Only part of this genome's gene assignments is listed here.
Class: Genetic Information Processing > Replication and repair

Genes:
* A2G06_00215: ATP-dependent DNA helicase PcrA [K03657; EC 5.6.2.4]
* A2G06_15265: excinuclease ABC subunit B [K03702]
* A2G06_00090: transcription-repair coupling factor [K03723; EC 5.6.2.4]
